A KEGG organism pathway
Organism: Hydrocarboniclastica marina (Prokaryotes > Bacteria > other Gammaproteobacteria > Hydrocarboniclastica)
The steps and any description are KEGG's general ones. This genome's genes are matched to them by orthology.

## Reactions
- 4-Hydroxy-2-oxopentanoate => Pyruvate + Acetaldehyde. Acetaldehyde + Pyruvate <=> 4-Hydroxy-2-oxopentanoate (R00750, EC 4.1.3.39). Catalysed by 4-hydroxy 2-oxovalerate aldolase: soil367_03160.
- 2-Hydroxy-5-methyl-cis,cis-muconate <=> 2-Oxo-5-methyl-cis-muconate (R05389, EC 5.3.2.6). Catalysed by 4-oxalocrotonate tautomerase: soil367_04985.

Name of this pathway: Xylene degradation - Hydrocarboniclastica marina
KEGG pathway hmi00622
Class: Metabolism > Xenobiotics biodegradation and metabolism
